Organism: candidate division MSBL1 archaeon SCGC-AAA259J03. Proteins placed by automatic annotation (unreviewed entries).

Sub-pathway: L-tryptophan from chorismate
Step 1 of 5: anthranilate synthase (EC 4.1.3.27). Genes: AKJ39_03425 (A0A656YVR6)
  chorismate + L-glutamine = anthranilate + pyruvate + L-glutamate + H(+) [RHEA:21732]
Step 2 of 5: anthranilate phosphoribosyltransferase (EC 2.4.2.18). Genes: trpD (AKJ39_03415, A0A656YW98)
  N-(5-phospho-beta-D-ribosyl)anthranilate + diphosphate = 5-phospho-alpha-D-ribose 1-diphosphate + anthranilate [RHEA:11768]
Step 4 of 5: indole-3-glycerol-phosphate synthase (EC 4.1.1.48). Genes: trpC (AKJ39_03410, A0A656YVL0)
  1-(2-carboxyphenylamino)-1-deoxy-D-ribulose 5-phosphate + H(+) = (1S,2R)-1-C-(indol-3-yl)glycerol 3-phosphate + CO2 + H2O [RHEA:23476]
Step 5 of 5: tryptophan synthase (EC 4.2.1.20). Genes: AKJ39_03485 (A0A656YW87)
  (1S,2R)-1-C-(indol-3-yl)glycerol 3-phosphate + L-serine = D-glyceraldehyde 3-phosphate + L-tryptophan + H2O [RHEA:10532]

Pathway: L-tryptophan biosynthesis (amino-acid biosynthesis) in candidate division MSBL1 archaeon SCGC-AAA259J03.
